RNA biosynthesis > RNA polymerase II-dependent transcription > transcription co-activation > TAF module shared with SAGA/TFIId complexes
Beta vulgaris subsp. vulgaris, MapMan bin assignment (MapMan store resource 534)

Identifier: 15.3.4.1
Parent bin: RNA biosynthesis > RNA polymerase II-dependent transcription > transcription co-activation
Child terms with annotated genes: RNA biosynthesis > RNA polymerase II-dependent transcription > transcription co-activation > TAF module shared with SAGA/TFIId complexes > component TAF5 (1); RNA biosynthesis > RNA polymerase II-dependent transcription > transcription co-activation > TAF module shared with SAGA/TFIId complexes > component TAF6 (2); RNA biosynthesis > RNA polymerase II-dependent transcription > transcription co-activation > TAF module shared with SAGA/TFIId complexes > component TAF9 (2); RNA biosynthesis > RNA polymerase II-dependent transcription > transcription co-activation > TAF module shared with SAGA/TFIId complexes > component TAF10 (1); RNA biosynthesis > RNA polymerase II-dependent transcription > transcription co-activation > TAF module shared with SAGA/TFIId complexes > component TAF12 (2)

RNA biosynthesis > RNA polymerase II-dependent transcription > transcription co-activation > TAF module shared with SAGA/TFIId complexes > component TAF5 (1):
bv1_017120_jmpg

RNA biosynthesis > RNA polymerase II-dependent transcription > transcription co-activation > TAF module shared with SAGA/TFIId complexes > component TAF6 (2):
bv4_089320_ptxz, bv9_204580_jyat

RNA biosynthesis > RNA polymerase II-dependent transcription > transcription co-activation > TAF module shared with SAGA/TFIId complexes > component TAF9 (2):
- bv_034980_sriw
- bv4_080560_eogg

RNA biosynthesis > RNA polymerase II-dependent transcription > transcription co-activation > TAF module shared with SAGA/TFIId complexes > component TAF10 (1):
bv2_045080_xpti

RNA biosynthesis > RNA polymerase II-dependent transcription > transcription co-activation > TAF module shared with SAGA/TFIId complexes > component TAF12 (2):
- bv5_125290_zaaw
- bv4_077060_ytif
